Organism: Candidatus Phycosocius bacilliformis. Proteins placed by automatic annotation (unreviewed entries).

Member: glycine hydroxymethyltransferase (EC 2.1.2.1); D-alanine 2-hydroxymethyltransferase (EC 2.1.2.7). Genes: glyA2 (PbB2_00880, A0A2P2E823)
  (6R)-5,10-methylene-5,6,7,8-tetrahydrofolate + glycine + H2O = (6S)-5,6,7,8-tetrahydrofolate + L-serine [RHEA:15481]
  (6R)-5,10-methylene-5,6,7,8-tetrahydrofolate + D-alanine + H2O = 2-methylserine + (6S)-5,6,7,8-tetrahydrofolate [RHEA:10064]
Member: methylenetetrahydrofolate reductase (NADH) (EC 1.5.1.54); methylenetetrahydrofolate reductase [NAD(P)H] (EC 1.5.1.20). Genes: metF (PbB2_00759, A0A2P2E7R3)
  (6S)-5-methyl-5,6,7,8-tetrahydrofolate + NAD(+) = (6R)-5,10-methylene-5,6,7,8-tetrahydrofolate + NADH + H(+) [RHEA:19821]
Member: formate--tetrahydrofolate ligase (EC 6.3.4.3). Genes: fhs (PbB2_00129, A0A2P2E5Y3)
  (6S)-5,6,7,8-tetrahydrofolate + formate + ATP = (6R)-10-formyltetrahydrofolate + ADP + phosphate [RHEA:20221]
Member: methylenetetrahydrofolate dehydrogenase (NADP(+)) (EC 1.5.1.5); methenyltetrahydrofolate cyclohydrolase (EC 3.5.4.9). Genes: folD (PbB2_00450, A0A2P2E6V9)
  (6R)-5,10-methylene-5,6,7,8-tetrahydrofolate + NADP(+) = (6R)-5,10-methenyltetrahydrofolate + NADPH [RHEA:22812]
  (6R)-5,10-methenyltetrahydrofolate + H2O = (6R)-10-formyltetrahydrofolate + H(+) [RHEA:23700]

Pathway: tetrahydrofolate interconversion (one-carbon metabolism) in Candidatus Phycosocius bacilliformis.
